Fluorobenzoate degradation in Mycolicibacterium canariasense
Subsystem of 228230.4 (emmamglass/ProbioticsAndWomensHealth), a genome-scale metabolic model of Mycolicibacterium canariasense. It holds 8 reactions and 15 genes.
The model file names no subsystems; reactions are grouped by the subsystem or pathway that their identifiers have in BiGG, VMH, KEGG or MetaCyc, so a group may be only a fragment of its pathway.
Gene identifiers with a prefix, such as mdx:BTO20_23135, appear to be sequence matches in KEGG and can belong to other species.

- 5-Fluoromuconolactone + H2O ⇌ F- + 2 H+ + Maleylacetate in the cytosol. 5-fluoromuconolactone lactonohydrolase (EC 3.1.1.45), encoded by mdx:BTO20_23135 or myv:G155_12565 or tra:Trad_0582 or roo:G5S37_05555 or mdx:BTO20_16095 or krs:EQG70_17490.
- 4-Fluoromuconolactone + H2O ⇌ 2 H+ + F- + Maleylacetate in the cytosol. 4-fluoromuconolactone lactonohydrolase (EC 3.1.1.45), encoded by mdx:BTO20_23135 or myv:G155_12565 or tra:Trad_0582 or roo:G5S37_05555 or mdx:BTO20_16095 or krs:EQG70_17490.
- Bromoxynil + H2O ⇌ 3,5-Dibromo-4-hydroxybenzamide in the cytosol. 3,5-dibromo-4-hydroxybenzamide hydro-lyase (nitrile-forming) (EC 4.2.1.84), encoded by bum:AXG89_18475 or rva:Rvan_0451 or myn:MyAD_04355 or hadh:FRZ61_49190 or myn:MyAD_04360 or parb:CJU94_26470 or mye:AB431_05950 or mye:AB431_05955.
- 4-Fluorobenzoate + NADH + O2 + H+ ⇌ 4-Fluorocyclohexadiene-cis,cis-1,2-diol-1-carboxylate + NAD in the cytosol. 4-fluorobenzoate,NADH:oxygen oxidoreductase (1,2-hydroxylating) (EC 1.14.12.10), encoded by bam:Bamb_6582.
- 2-Fluorobenzoate + NADH + O2 + H+ ⇌ 2-Fluorocyclohexadiene-cis,cis-1,2-diol-1-carboxylate + NAD in the cytosol. 2-fluorobenzoate,NADH:oxygen oxidoreductase (1,2-hydroxylating) (EC 1.14.12.10), encoded by bam:Bamb_6582.
- 3-Fluorobenzoate + NADH + O2 + H+ ⇌ 3-Fluorocyclohexadiene-cis,cis-1,2-diol-1-carboxylate + NAD in the cytosol. 3-fluorobenzoate,NADH:oxygen oxidoreductase (1,2-hydroxylating) (EC 1.14.12.10), encoded by bam:Bamb_6582.
- NADH + O2 + H+ + 2-Fluorobenzoate ⇌ 6-Fluorocyclohexadiene-cis,cis-1,2-diol-1-carboxylate + NAD in the cytosol. 2-fluorobenzoate,NADH:oxygen oxidoreductase (1,2-hydroxylating) (EC 1.14.12.10), encoded by bam:Bamb_6582.
- NADH + O2 + H+ + 3-Fluorobenzoate ⇌ 5-Fluorocyclohexadiene-cis,cis-1,2-diol-1-carboxylate + NAD in the cytosol. 3-fluorobenzoate,NADH:oxygen oxidoreductase (1,2-hydroxylating) (EC 1.14.12.10), encoded by bam:Bamb_6582.

Genes: mdx:BTO20_23135, myv:G155_12565, tra:Trad_0582, roo:G5S37_05555, mdx:BTO20_16095, krs:EQG70_17490, bum:AXG89_18475, rva:Rvan_0451, myn:MyAD_04355, hadh:FRZ61_49190, myn:MyAD_04360, parb:CJU94_26470, mye:AB431_05950, mye:AB431_05955, bam:Bamb_6582